Polyamine metabolism > spermidine biosynthesis > spermidine synthase
Trifolium pratense, MapMan bin assignment (PLAZA 5.0)

Identifier: 8.2.2
Parent bin: Polyamine metabolism > spermidine biosynthesis

Genes assigned to this bin (1):
- TPR.G13584
